One subsystem of KBase model GCF_000319385.1, a genome-scale metabolic model of Candidatus Endolissoclinum faulkneri L2: 3 reactions.
The model file names no subsystems; reactions are grouped by the subsystem or pathway that their identifiers have in BiGG, VMH, KEGG or MetaCyc, so a group may be only a fragment of its pathway.

1. L-Kynurenine hydrolase, EC 3.7.1.3
   L-Alanine + H+ + Anthranilate => H2O + L-Kynurenine  (cytosol)

2. N-Formyl-L-kynurenine amidohydrolase, EC 3.5.1.9
   Formate + H+ + L-Kynurenine => H2O + N-Formylkynurenine  (cytosol)

3. L-tryptophan:oxygen 2,3-oxidoreductase (decyclizing), EC 1.13.11.11, 1.13.11.52
   N-Formylkynurenine => O2 + L-Tryptophan  (cytosol)

Subsystem: Tryptophan metabolism